UDP-alpha-D-glucuronate biosynthesis in Marvinbryantia formatexigens DSM 14469

Class: Nucleotide-sugar biosynthesis. Proteins placed by automatic annotation (unreviewed entries).

Sub-pathway: UDP-alpha-D-glucuronate from UDP-alpha-D-glucose
Step 1 of 1: UDP-glucose 6-dehydrogenase (EC 1.1.1.22). Genes: BRYFOR_07691 (C6LGD1), BRYFOR_09939 (C6LMN8)
  UDP-alpha-D-glucose + 2 NAD(+) + H2O = UDP-alpha-D-glucuronate + 2 NADH + 3 H(+) [RHEA:23596]
